A KEGG organism pathway
Organism: Tardiphaga sp. 709 (Prokaryotes > Bacteria > Alphaproteobacteria > Tardiphaga)
Derived from the reference map by orthology, which does not show that the pathway is active here.
Only part of this genome's gene assignments is listed here.

Reactions:
alpha-Aminopropiononitrile => Alanine. alpha-Aminopropiononitrile + 2 H2O <=> Alanine + Ammonia (R03542, EC 3.5.5.1). Catalysed by nitrilase: RSO67_11620, RSO67_19340.
gamma-Amino-gamma-cyanobutanoate => Glutamate. gamma-Amino-gamma-cyanobutanoate + 2 H2O <=> Glutamate + Ammonia (R01887, EC 3.5.5.1). Catalysed by nitrilase: RSO67_11620, RSO67_19340.
Glycine <=> L-Serine. 5,10-Methylenetetrahydrofolate + Glycine + H2O <=> Tetrahydrofolate + L-Serine (R00945, EC 2.1.2.1). Catalysed by glycine hydroxymethyltransferase: glyA (RSO67_04760), glyA (RSO67_19030).

Name of this pathway: Cyanoamino acid metabolism - Tardiphaga sp. 709
KEGG pathway tard00460
Class: Metabolism > Metabolism of other amino acids
